Nucleotides and nucleic acids in Streptomyces pluripotens MUSC 135
Subsystem of EMBL GEMs Streptomyces pluripotens MUSC 135, a genome-scale metabolic model of Streptomyces pluripotens MUSC 135. It holds 5 reactions and 1 gene.
The model file names no subsystems; reactions are grouped by the subsystem or pathway that their identifiers have in BiGG, VMH, KEGG or MetaCyc, so a group may be only a fragment of its pathway.

- H2O + 3'-AMP -> Adenosine + Phosphate in the cytosol. 3  nucleotidase  3  AMP (EC 3.1.3.6), encoded by WP_043410370.1.
- H2O + 3'-UMP -> Phosphate + Uridine in the cytosol. 3  nucleotidase  3  UMP (EC 3.1.3.6), encoded by WP_043410370.1.
- H2O + 3'-cmp -> Cytidine + Phosphate in the cytosol. 3  nucleotidase  3  cMP (EC 3.1.3.6), encoded by WP_043410370.1.
- H2O + 3'-GMP -> Guanosine + Phosphate in the cytosol. 3  nucleotidase  guanosine 3  phosphate (EC 3.1.3.6), encoded by WP_043410370.1.
- ATP + Deoxycytidine -> ADP + DCMP + H+ in the cytosol. Deoxycytidine kinase (EC 2.7.1.145, 2.7.1.213, 2.7.1.74), no gene assigned.